Organism: Bacillus infantis NRRL B-14911. Proteins placed by automatic annotation (unreviewed entries).

Sub-pathway: glutaryl-CoA from L-lysine
Step 6 of 6: dihydrolipoyllysine-residue succinyltransferase (EC 2.3.1.61). Genes: N288_12445 (U5L976)
  N(6)-[(R)-dihydrolipoyl]-L-lysyl-[protein] + succinyl-CoA = N(6)-[(R)-S(8)-succinyldihydrolipoyl]-L-lysyl-[protein] + CoA [RHEA:15213]

Pathway: L-lysine degradation via saccharopine pathway (amino-acid degradation) in Bacillus infantis NRRL B-14911.
